L-valine degradation in Chiloscyllium punctatum

Class: Amino-acid degradation. Proteins placed by automatic annotation (unreviewed entries).

Member: 3-hydroxyisobutyrate dehydrogenase (EC 1.1.1.31). Genes: chiPu_0003545 (A0A401S405)
  3-hydroxy-2-methylpropanoate + NAD(+) = 2-methyl-3-oxopropanoate + NADH + H(+) [RHEA:17681]
Member: 3-hydroxyisobutyryl-CoA hydrolase (EC 3.1.2.4). Genes: chiPu_0010859 (A0A401SPU7)
  3-hydroxy-2-methylpropanoyl-CoA + H2O = 3-hydroxy-2-methylpropanoate + CoA + H(+) [RHEA:20888]
